A KEGG organism pathway
Organism: Salmonella sp. SSDFZ69 (Prokaryotes > Bacteria > Enterobacteria > Salmonella)
Projected from a reference pathway through KEGG orthologs, so not all of it need apply to this organism.

## Reaction sequence 1 (genes listed for only part of it)
Step 1: Tetrahydrofolate <=> 5,10-Methylenetetrahydrofolate. 5,10-Methylenetetrahydrofolate + Glycine + H2O <=> Tetrahydrofolate + L-Serine (R00945, EC 2.1.2.1). Catalysed by glycine hydroxymethyltransferase: EOS98_06170.
Step 2: 5,10-Methylenetetrahydrofolate <=> 5,10-Methenyltetrahydrofolate. 5,10-Methylenetetrahydrofolate + NADP+ <=> 5,10-Methenyltetrahydrofolate + NADPH (R01220, EC 1.5.1.5). Catalysed by methylenetetrahydrofolate dehydrogenase (NADP+) / methenyltetrahydrofolate cyclohydrolase: folD (EOS98_16390).
Step 3: 5,10-Methenyltetrahydrofolate <=> 10-Formyltetrahydrofolate. 5,10-Methenyltetrahydrofolate + H2O <=> 10-Formyltetrahydrofolate + H+ (R01655, EC 3.5.4.9). Catalysed by methylenetetrahydrofolate dehydrogenase (NADP+) / methenyltetrahydrofolate cyclohydrolase: folD.
Step 4: 10-Formyltetrahydrofolate <=> Tetrahydrofolate. Reaction R00943. No gene is listed for this step.

## Further reactions
- 5-Methyltetrahydrofolate <=> Tetrahydrofolate. 5-Methyltetrahydrofolate + L-Homocysteine <=> Tetrahydrofolate + L-Methionine (R00946, EC 2.1.1.13). Catalysed by 5-methyltetrahydrofolate--homocysteine methyltransferase: EOS98_21390.
- Tetrahydrofolate <=> 5,10-Methylenetetrahydrofolate. [Protein]-S8-aminomethyldihydrolipoyllysine + Tetrahydrofolate <=> Dihydrolipoylprotein + 5,10-Methylenetetrahydrofolate + Ammonia (R04125, EC 2.1.2.10). Catalysed by glycine cleavage system T protein (aminomethyltransferase): gcvT (EOS98_04125).
- 5,10-Methylenetetrahydrofolate <=> Dihydrofolate. dUMP + 5,10-Methylenetetrahydrofolate <=> Dihydrofolate + dTMP (R02101, EC 2.1.1.45). Catalysed by thymidylate synthase: EOS98_04420.
- Dihydrofolate <=> Tetrahydrofolate. Tetrahydrofolate + NAD+ <=> Dihydrofolate + NADH + H+ (R00936, EC 1.5.1.3). Catalysed by dihydrofolate reductase: EOS98_18800; dihydrofolate reductase (trimethoprim resistance protein): EOS98_23485.
- Dihydrofolate <=> Tetrahydrofolate. Tetrahydrofolate + NADP+ <=> Dihydrofolate + NADPH + H+ (R00939, EC 1.5.1.3). Catalysed by dihydrofolate reductase: EOS98_18800; dihydrofolate reductase (trimethoprim resistance protein): EOS98_23485.
- 5,10-Methylenetetrahydrofolate => 5-Methyltetrahydrofolate. 5-Methyltetrahydrofolate + NAD+ <=> 5,10-Methylenetetrahydrofolate + NADH + H+ (R07168, EC 1.5.1.54). Catalysed by methylenetetrahydrofolate reductase (NADH): EOS98_21780.
- 5,10-Methenyltetrahydrofolate => Folinic acid. Folinic acid <=> 5,10-Methenyltetrahydrofolate + H2O (R02300, EC 2.1.2.10). Catalysed by glycine cleavage system T protein (aminomethyltransferase): gcvT.
- Folinic acid => 5,10-Methenyltetrahydrofolate. ATP + Folinic acid + H+ <=> ADP + Orthophosphate + 5,10-Methenyltetrahydrofolate (R02301, EC 6.3.3.2). Catalysed by 5-formyltetrahydrofolate cyclo-ligase: EOS98_04090.
- 5,10-Methenyltetrahydrofolate => Tetrahydrofolate. 5'-Phosphoribosylglycinamide + 5,10-Methenyltetrahydrofolate + H2O <=> 5'-Phosphoribosyl-N-formylglycinamide + Tetrahydrofolate (R04326, EC 2.1.2.2). Catalysed by phosphoribosylglycinamide formyltransferase 1: EOS98_06450.
- 10-Formyltetrahydrofolate => Tetrahydrofolate. 10-Formyltetrahydrofolate + H2O <=> Formate + Tetrahydrofolate (R00944, EC 3.5.1.10). Catalysed by formyltetrahydrofolate deformylase: purU (EOS98_10465).
- 10-Formyltetrahydrofolate => Tetrahydrofolate. L-Methionyl-tRNA + 10-Formyltetrahydrofolate <=> Tetrahydrofolate + N-Formylmethionyl-tRNA (R03940, EC 2.1.2.9). Catalysed by methionyl-tRNA formyltransferase: EOS98_02240.
- 10-Formyltetrahydrofolate <=> Tetrahydrofolate. 10-Formyltetrahydrofolate + 5'-Phosphoribosylglycinamide <=> Tetrahydrofolate + 5'-Phosphoribosyl-N-formylglycinamide (R04325, EC 2.1.2.2). Catalysed by phosphoribosylglycinamide formyltransferase 1: EOS98_06450.
- 10-Formyltetrahydrofolate <=> Tetrahydrofolate. 10-Formyltetrahydrofolate + 1-(5'-Phosphoribosyl)-5-amino-4-imidazolecarboxamide <=> Tetrahydrofolate + 1-(5'-Phosphoribosyl)-5-formamido-4-imidazolecarboxamide (R04560, EC 2.1.2.3). Catalysed by phosphoribosylaminoimidazolecarboxamide formyltransferase / IMP cyclohydrolase: purH (EOS98_21450).
- Folate => Tetrahydrofolate. Tetrahydrofolate + 2 NAD+ <=> Folate + 2 NADH + 2 H+ (R00937, EC 1.5.1.3). Catalysed by dihydrofolate reductase: EOS98_18800; dihydrofolate reductase (trimethoprim resistance protein): EOS98_23485.
- Folate => Tetrahydrofolate. Tetrahydrofolate + 2 NADP+ <=> Folate + 2 NADPH + 2 H+ (R00940, EC 1.5.1.3). Catalysed by dihydrofolate reductase: EOS98_18800; dihydrofolate reductase (trimethoprim resistance protein): EOS98_23485.
- Folate <=> Dihydrofolate. Dihydrofolate + NAD+ <=> Folate + NADH + H+ (R02235, EC 1.5.1.3). Catalysed by dihydrofolate reductase: EOS98_18800; dihydrofolate reductase (trimethoprim resistance protein): EOS98_23485.
- Folate <=> Dihydrofolate. Dihydrofolate + NADP+ <=> Folate + NADPH + H+ (R02236, EC 1.5.1.3). Catalysed by dihydrofolate reductase: EOS98_18800; dihydrofolate reductase (trimethoprim resistance protein): EOS98_23485.

This pathway is One carbon pool by folate - Salmonella sp. SSDFZ69.
KEGG pathway salz00670
Class: Metabolism > Metabolism of cofactors and vitamins

## Modules complete in this genome
- Tetrahydrofolate biosynthesis, GTP => THF (M00126)
- Glycine cleavage system (M00621)
